GMP biosynthesis via salvage pathway in Marinomonas arctica

Class: Purine metabolism. Proteins placed by automatic annotation (unreviewed entries).

Sub-pathway: GMP from guanine
Step 1 of 1: hypoxanthine phosphoribosyltransferase (EC 2.4.2.8); xanthine phosphoribosyltransferase (EC 2.4.2.22). Genes: gpt (IBG28_17950, A0A7H1J4V3)
  IMP + diphosphate = hypoxanthine + 5-phospho-alpha-D-ribose 1-diphosphate [RHEA:17973]
  GMP + diphosphate = guanine + 5-phospho-alpha-D-ribose 1-diphosphate [RHEA:25424]
  XMP + diphosphate = xanthine + 5-phospho-alpha-D-ribose 1-diphosphate [RHEA:10800]

Not placed at a step:
Member: inosine kinase (EC 2.7.1.73). Genes: gsk (IBG28_06275, A0A7H1J9R5)
  guanosine + ATP = GMP + ADP + H(+) [RHEA:27710]
  inosine + ATP = IMP + ADP + H(+) [RHEA:21140]
